Organism: Mus musculus
Source: Rat Genome Database disease ontology annotations
Evidence codes: ISO sequence orthology

Genes annotated directly (1):
- Ighmbp2 (immunoglobulin mu DNA binding protein 2): ISO from ClinVar PMID:28492532

Disease: Respiratory Paralysis
Complete or severe weakness of the muscles of respiration. This condition may be associated with MOTOR NEURON DISEASES; PERIPHERAL NERVE DISEASES; NEUROMUSCULAR JUNCTION DISEASES; SPINAL CORD DISEASES; injury to the PHRENIC NERVE; and other disorders.
Identifier: DOID:9000292
Synonyms: Diaphragmatic Paralysis; Muscle Paralyses, Respiratory; Respiratory Muscle Paralysis
Parent terms: is a respiratory failure; is a Paralysis
